One subsystem of 2487074.3 (emmamglass/ProbioticsAndWomensHealth), a genome-scale metabolic model of Kaistella daneshvariae: 7 reactions and 7 genes.
The model file names no subsystems; reactions are grouped by the subsystem or pathway that their identifiers have in BiGG, VMH, KEGG or MetaCyc, so a group may be only a fragment of its pathway.
The model names genes by KEGG entries, such as fbu:UJ101_00970. These are probably homologs, not this organism's own genes.

- Glycine → Iminoglycine + 2 H+ in the cytosol. glycine oxidase (EC 1.4.3.19), encoded by fbu:UJ101_00970.
- Toxopyrimidine + ATP ⇌ ADP + H+ + 4-Amino-5-phosphomethyl-2-methylpyrimidine in the cytosol. Hydroxymethylpyrimidine Kinase (Phosphorylating) (EC 2.7.1.49), encoded by peo:AS203_08770 or pit:PIN17_A0736.
- 4-Amino-5-phosphomethyl-2-methylpyrimidine + ATP ⇌ 4-Amino-2-methyl-5-diphosphomethylpyrimidine + ADP in the cytosol. Hydroxymethylpyrimidine Phosphokinase (EC 2.7.4.7), encoded by peo:AS203_08770 or pit:PIN17_A0736.
- Thiamine phosphate + H2O → Thiamin + Phosphate + H+ in the cytosol. Rxnqt-4191.D (EC 3.1.3.-, 3.1.3.100, 3.1.3.2), encoded by psuu:Psuf_007680 or fba:FIC_01360.
- ATP + Thiamin ⇌ AMP + TPP + H+ in the cytosol. Thiamine Pyrophosphokinase (EC 2.7.6.2), encoded by chh:A0O34_14220.
- H2O + TPP ⇌ Phosphate + H+ + Thiamine phosphate in the cytosol. Thiamin Diphosphate Phosphohydrolase (EC 3.6.1.15), encoded by psuu:Psuf_007680 or fba:FIC_01360.
- ATP + Thiamine phosphate → ADP + TPP in the cytosol. ATP:thiamin-phosphate phosphotransferase (EC 2.7.4.16), encoded by chrz:CO230_11330.

Subsystem: Thiamine metabolism